1,6-anhydro-N-acetylmuramate degradation in Methylogaea oryzae

Class: Amino-sugar metabolism. Proteins placed by automatic annotation (unreviewed entries).

Member: anhydro-N-acetylmuramic acid kinase (EC 2.7.1.170). Genes: anmK (MoryE10_02690, A0A8D4VKS8)
  1,6-anhydro-N-acetyl-beta-muramate + ATP + H2O = N-acetyl-D-muramate 6-phosphate + ADP + H(+) [RHEA:24952]
